NAD(+) biosynthesis in Zeimonas arvi

Class: Cofactor biosynthesis. Proteins placed by automatic annotation (unreviewed entries).

Sub-pathway: iminoaspartate from L-aspartate (dehydrogenase route)
Step 1 of 1: aspartate dehydrogenase (EC 1.4.1.21). Genes: nadX (FHP08_14355, A0A5C8NSX3)
  L-aspartate + NADP(+) + H2O = oxaloacetate + NH4(+) + NADPH + H(+) [RHEA:11784]
  L-aspartate + NAD(+) + H2O = oxaloacetate + NH4(+) + NADH + H(+) [RHEA:11788]

Sub-pathway: nicotinate D-ribonucleotide from nicotinate
Step 1 of 1: nicotinate phosphoribosyltransferase (EC 6.3.4.21). Genes: pncB (FHP08_08615, A0A5C8NXT8)
  5-phospho-alpha-D-ribose 1-diphosphate + nicotinate + ATP + H2O = nicotinate beta-D-ribonucleotide + ADP + phosphate + diphosphate [RHEA:36163]

Sub-pathway: deamido-NAD(+) from nicotinate D-ribonucleotide
Step 1 of 1: nicotinate-nucleotide adenylyltransferase (EC 2.7.7.18). Genes: nadD (FHP08_02435, A0A5C8P5H0)
  nicotinate beta-D-ribonucleotide + ATP + H(+) = deamido-NAD(+) + diphosphate [RHEA:22860]

Sub-pathway: NAD(+) from deamido-NAD(+) (L-Gln route)
Step 1 of 1: NAD(+) synthase (glutamine-hydrolyzing) (EC 6.3.5.1). Genes: nadE (FHP08_05075, A0A5C8P059)
  deamido-NAD(+) + L-glutamine + ATP + H2O = L-glutamate + AMP + diphosphate + NAD(+) + H(+) [RHEA:24384]
